# Styrene degradation - Plecotus auritus (brown big-eared bat)
KEGG pathway pots00643
Organism: Plecotus auritus (brown big-eared bat)
The steps and any description are KEGG's general ones. This genome's genes are matched to them by orthology.
Only part of this genome's gene assignments is listed here.
Class: Metabolism > Xenobiotics biodegradation and metabolism

Reactions
* 4-Maleylacetoacetate <=> 4-Fumarylacetoacetate (R03181, EC 5.2.1.2). Catalysed by maleylacetoacetate isomerase: GSTZ1 (308253539).
* 4-Fumarylacetoacetate => Fumarate + Acetoacetate. Acetoacetate + Fumarate <=> 4-Fumarylacetoacetate + H2O (R01364, EC 3.7.1.2). Catalysed by fumarylacetoacetase: FAH (308239050).
